Organism: Sus scrofa

Inferred computationally, by protein orthology, from the curated human pathway; names of forms and residue numbers follow that pathway's proteins.

Steps, following the curated links (steps without a link are placed after those that make their inputs):

Reaction 1: HSP70 binds to HSP40:nascent protein
HSP40:nascent protein + HSP70:ATP => HSP40:HSP70:ATP:nascent protein
Takes place in: cytosol
Where:
  HSP40:nascent protein = complex of HSP40s, nascent polypeptide with signal sequence
  HSP40s = any of DNAJA4 dimer, DNAJA1 dimer, DNAJA2 dimer, DNAJB1 dimer
  DNAJA4 dimer = complex of 2 DNAJA4
  DNAJA1 dimer = complex of 2 DNAJA1
  DNAJA2 dimer = complex of 2 DNAJA2
  DNAJB1 dimer = complex of 2 DNAJB1
  HSP70:ATP = complex of HSP70 proteins, ATP
  HSP70 proteins = any of HSPA8, Homologues of HSPA1A, HSPA1L
  Homologues of HSPA1A = any of HSPA1A (HSPA1B)
  HSP40:HSP70:ATP:nascent protein = complex of HSP40s, HSP70 proteins, ATP, nascent polypeptide with signal sequence
PMID: 24012426, 25058147, 12718535, 20072699, 9873016, 17544402, 18215318, 23123194, 23708608
Next: step 2

Reaction 2: ATP hydrolysis by HSP70
HSP40:HSP70:ATP:nascent protein => Pi + HSP40:HSP70:ADP:nascent protein
Takes place in: cytosol
Catalysed by: HSP40:HSP70:ATP:nascent protein, ATP hydrolysis activity (active unit: HSP70 proteins) (EC 3.6.1.3)
Activated by: HSP40s
Where:
  HSP40:HSP70:ADP:nascent protein = complex of ADP, HSP40s, HSP70 proteins, nascent polypeptide with signal sequence
PMID: 24012426, 10876246, 20072699, 10318904, 8151709, 9873016, 16307916, 23123194, 18215318, 23708608, 18550409, 10194333, 12718534, 12718535, 8626673, 25058147, 17904512, 19439666, 16455491, 10742174, 17434124, 12356325, 9585559
Next: step 3

Reaction 3: STIP1(HOP) binds HSP90 and HSP70:HSP40:nascent protein
STIP1 + HSP90 dimer + HSP40:HSP70:ADP:nascent protein => HSP40s + HSP90:STIP1:HSP70:nascent protein
Takes place in: cytosol
Where:
  HSP90 dimer = any of HSP90, HSP90-beta dimer
  HSP90 = complex of 2 HSP90AA1
  HSP90-beta dimer = complex of 2 HSP90AB1
  HSP90:STIP1:HSP70:nascent protein = complex of STIP1, HSP90 dimer, HSP70:ADP:nascent protein
  HSP70:ADP:nascent protein = complex of nascent polypeptide with signal sequence, HSP70:ADP
  HSP70:ADP = complex of ADP, HSP70 proteins
PMID: 12161444, 22227520, 21700222, 16452615, 25407331, 10786835, 22011577, 14627198, 19866486
Next: step 4

Reaction 4: ATP binding to HSP90 triggers conformation change
HSP90:STIP1:HSP70:nascent protein + ATP => HSP90:ATP:STIP1:HSP70:nascent protein
Takes place in: cytosol
Where:
  HSP90:ATP:STIP1:HSP70:nascent protein = complex of STIP1, HSP90 dimer:ATP:nascent protein, HSP70:ADP
  HSP90 dimer:ATP:nascent protein = complex of HSP90 dimer, ATP, nascent polypeptide with signal sequence
PMID: 11050175, 9817749, 9230303, 9295332, 10944121, 18511558, 15039704, 12667448, 9108479, 23806880, 21183720, 21840346, 21700222, 21414251, 25407331, 22318716, 16625188, 16756493
Next: step 8, step 5

Reaction 5: FKBP5 binds HSP90:ATP:STIP1:HSP70:nascent protein
HSP90:ATP:STIP1:HSP70:nascent protein + FKBP5 => HSP90:ATP:FKBP5:STIP1:HSP70:nascent protein
Takes place in: cytosol
Where:
  HSP90:ATP:FKBP5:STIP1:HSP70:nascent protein = complex of HSP90:ATP:STIP1:HSP70:nascent protein, FKBP5
PMID: 15697228, 27462449, 24694367, 9183567, 18635947, 21170051
Next: step 6

Reaction 6: p23 (PTGES3) binds HSP90:ATP:FKBP5:nascent protein
2 PTGES3 + HSP90:ATP:FKBP5:STIP1:HSP70:nascent protein => STIP1 + HSP70:ATP + HSP90:ATP:FKBP5:PTGES3:nascent protein:
Takes place in: cytosol
Where:
  HSP90:ATP:FKBP5:PTGES3:nascent protein: = complex of HSP90 dimer:ATP:nascent protein, 2 PTGES3, FKBP5
PMID: 21183720, 27462449, 16403413
Next: step 7

Reaction 7: FKBP4 replaces FKBP5 within HSP90:ATP:FKBP5:unfolded protein
FKBP4(2-459) + HSP90:ATP:FKBP5:PTGES3:nascent protein: => HSP90:ATP:FKBP4:PTGES3:nascent protein: + FKBP5
Takes place in: cytosol
Activated by: SH
Where:
  HSP90:ATP:FKBP4:PTGES3:nascent protein: = complex of HSP90 dimer:ATP:nascent protein, FKBP4(2-459), 2 PTGES3
  SH = any of P4, DHTEST, TEST, CORT, MR ligands
  P4 = progesterone
  DHTEST = 17beta-hydroxy-5alpha-androstan-3-one
  TEST = testosterone
  CORT = cortisol
  MR ligands = any of ALDO, CORT, 11DCORST
  ALDO = aldosterone
  11DCORST = 11-deoxycorticosterone
PMID: 27462449, 11751894
Next: step 10, step 11, step 12

Reaction 8: FKBP4 binds HSP90:ATP:STIP1:HSP70:nascent protein
HSP90:ATP:STIP1:HSP70:nascent protein + FKBP4(2-459) => HSP90:ATP:FKBP4:STIP1:HSP70:nascent protein
Takes place in: cytosol
Where:
  HSP90:ATP:FKBP4:STIP1:HSP70:nascent protein = complex of HSP90:ATP:STIP1:HSP70:nascent protein, FKBP4(2-459)
PMID: 15159550, 27462449, 2477715, 15381148, 12871165, 1577799, 9183567, 1696686, 7892243, 18635947, 1518826, 21170051
Next: step 9

Reaction 9: p23 (PTGES3) binds HSP90:ATP:FKBP4:nascent protein
HSP90:ATP:FKBP4:STIP1:HSP70:nascent protein + 2 PTGES3 => STIP1 + HSP90:ATP:FKBP4:PTGES3:nascent protein: + HSP70:ATP
Takes place in: cytosol
PMID: 21183720, 27462449, 16403413
Next: step 10, step 11, step 12

Reaction 10: NR3C2 ligands bind NR3C2 (in the HSP90 chaperone complex)
HSP90:ATP:FKBP4:PTGES3:NR3C2 + MR ligands => HSP90:ATP:FKBP4:PTGES3:NR3C2:NR3C2 ligands
Takes place in: cytosol
Where:
  HSP90:ATP:FKBP4:PTGES3:NR3C2 = complex of HSP90 dimer, FKBP4(2-459), ATP, 2 PTGES3, NR3C2
  HSP90:ATP:FKBP4:PTGES3:NR3C2:NR3C2 ligands = complex of HSP90 dimer, FKBP4(2-459), ATP, 2 PTGES3, NR3C2:NR3C2 ligands
  NR3C2:NR3C2 ligands = complex of MR ligands, NR3C2
PMID: 22433123, 11812147, 16061183, 22535964, 27113851, 20515451, 9600906, 10675319, 18515355, 21414251, 15298886, 20006655, 15583024, 12151000, 10469641, 10551779, 22312471, 16756493, 9620806
Next: step 14

Reaction 11: P4 bind PGR (in the HSP90 chaperone complex)
P4 + HSP90:ATP:FKBP4:PTGES3:PGR => HSP90:ATP:FKBP4:PTGES3:PGR:P4
Takes place in: cytosol
Where:
  HSP90:ATP:FKBP4:PTGES3:PGR = complex of HSP90 dimer, PGR, FKBP4(2-459), ATP, 2 PTGES3
  HSP90:ATP:FKBP4:PTGES3:PGR:P4 = complex of PGR:P4, HSP90 dimer, FKBP4(2-459), ATP, 2 PTGES3
  PGR:P4 = complex of P4, PGR
PMID: 22433123, 11812147, 16061183, 22535964, 27113851, 20515451, 9600906, 10675319, 18515355, 21414251, 15298886, 20006655, 15583024, 12151000, 10469641, 10551779, 22312471, 16756493, 9620806
Next: step 14

Reaction 12: NR3C1 ligands bind NR3C1 (in the HSP90 chaperone complex)
HSP90:ATP:FKBP4:PTGES3:NR3C1 [cytosol] + NR3C1 ligands [nucleoplasm] => HSP90:ATP:FKBP4:PTGES3:NR3C1:NR3C1 ligands [cytosol]
Activated by: HSP90:ATP:FKBP4:PTGES3:NR3C1:NR3C1 agonists [cytosol]
Where:
  HSP90:ATP:FKBP4:PTGES3:NR3C1 = complex of HSP90 dimer, FKBP4(2-459), ATP, NR3C1, 2 PTGES3
  NR3C1 ligands = any of CORT, CORST
  CORST = corticosterone
  HSP90:ATP:FKBP4:PTGES3:NR3C1:NR3C1 ligands = complex of HSP90 dimer, FKBP4(2-459), NR3C1:NR3C1 ligands, ATP, 2 PTGES3
  NR3C1:NR3C1 ligands = complex of NR3C1, NR3C1 ligands
  HSP90:ATP:FKBP4:PTGES3:NR3C1:NR3C1 agonists = complex of HSP90 dimer, NR3C1:NR3C1 agonists, FKBP4(2-459), ATP, 2 PTGES3
  NR3C1:NR3C1 agonists = complex of NR3C1 agonists, NR3C1
  NR3C1 agonists = any of budesonide, RPR-251526, cortisol, DEXA, DFBA, CCI-18781, prednisone, Kenalog®, Zilretta®, desoximetasone, diflorasone diacetate, flunisolide, fluocinolone acetonide, fluocinonide, fluorometholone, methylprednisolone, mometasone, beclometasone, betamethasone, PREDL, clobetasol propionate, deflazacort, rimexolone
  budesonide = budesonide [Guide to Pharmacology:7434]
  RPR-251526 = ciclesonide [Guide to Pharmacology:7469]
  cortisol = cortisol [Guide to Pharmacology:2868]
  DEXA = dexamethasone [Guide to Pharmacology:2768]
  DFBA = difluprednate [Guide to Pharmacology:7474]
  CCI-18781 = fluticasone propionate [Guide to Pharmacology:7080]
  prednisone = prednisone [Guide to Pharmacology:7096]
  Kenalog® = triamcinolone [Guide to Pharmacology:2870]
  Zilretta® = triamcinolone acetonide [Guide to Pharmacology:2867]
  desoximetasone = desoximetasone [Guide to Pharmacology:7067]
  diflorasone diacetate = diflorasone diacetate [Guide to Pharmacology:7068]
  flunisolide = flunisolide [Guide to Pharmacology:7076]
  fluocinolone acetonide = fluocinolone acetonide [Guide to Pharmacology:7077]
  fluocinonide = fluocinonide [Guide to Pharmacology:7078]
  fluorometholone = fluorometholone [Guide to Pharmacology:7079]
  methylprednisolone = methylprednisolone [Guide to Pharmacology:7088]
  mometasone = mometasone [Guide to Pharmacology:9029]
  beclometasone = beclometasone [Guide to Pharmacology:7059]
  betamethasone = betamethasone [Guide to Pharmacology:7061]
  PREDL = prednisolone [Guide to Pharmacology:2866]
  clobetasol propionate = clobetasol propionate [Guide to Pharmacology:7062]
  deflazacort = deflazacort [Guide to Pharmacology:9477]
  rimexolone = rimexolone [Guide to Pharmacology:7099]
PMID: 22433123, 11812147, 16061183, 22535964, 27113851, 20515451, 9600906, 10675319, 18515355, 21414251, 15298886, 20006655, 15583024, 12151000, 10469641, 10551779, 22312471, 16756493, 9620806
Next: step 14

Reaction 13: Androgens binds AR (in the HSP90 chaperone complex)
HSP90:ATP:FKBP4:PTGES3:AR + Androgens => HSP90:ATP:FKBP4:PTGES3:AR:Androgens
Takes place in: cytosol
Where:
  HSP90:ATP:FKBP4:PTGES3:AR = complex of HSP90 dimer, FKBP4(2-459), ATP, 2 PTGES3, F1RTM6
  Androgens = any of DHTEST, TEST, 6-Dehydrotestosterone, ANDST
  ANDST = androst-4-ene-3,17-dione
  HSP90:ATP:FKBP4:PTGES3:AR:Androgens = complex of HSP90 dimer, FKBP4(2-459), AR:Androgens, ATP, Androgens, 2 PTGES3
  AR:Androgens = complex of Androgens, F1RTM6
PMID: 22433123, 11812147, 16061183, 22535964, 27113851, 20515451, 9600906, 10675319, 18515355, 21414251, 15298886, 20006655, 15583024, 12151000, 10469641, 10551779, 22312471, 16756493, 9620806
Follows, from another pathway: DHA isomerizes to 4-Androstene3,17-dione; CYP17A1 cleaves 17aHPROG to ANDST; HSD17B3-like proteins reducde ANDST to TEST; SRD5A1 dehydrogenates TEST to DHTEST; SRD5A3 dehydrogenates TEST to DHTEST
Next: step 14

Reaction 14: HSP90:ATP:p23:FKBP52:SHR:SH translocates to the nucleus
HSP90:ATP:FKBP4:PTGES3:AR:Androgens [cytosol] + HSP90:ATP:FKBP4:PTGES3:NR3C1:NR3C1 ligands [cytosol] + HSP90:ATP:FKBP4:PTGES3:NR3C2:NR3C2 ligands [cytosol] + HSP90:ATP:FKBP4:PTGES3:PGR:P4 [cytosol] => HSP90:ATP:PTGES3:FKBP52:NR3C1:NR3C1 ligands [nucleoplasm] + HSP90:ATP:PTGES3:FKBP52:AR:Androgens [nucleoplasm] + HSP90:ATP:PTGES3:FKBP52:NR3C2:NR3C2 ligands [nucleoplasm] + HSP90:ATP:PTGES3:FKBP52:PGR:P4 [nucleoplasm]
Activated by: Dynein:Dynactin:microtubule [cytosol]
Where:
  HSP90:ATP:PTGES3:FKBP52:NR3C1:NR3C1 ligands = complex of ATP, HSP90:HSP90, NR3C1:NR3C1 ligands, 2 PTGES3, FKBP4(2-459)
  HSP90:HSP90 = any of HSP90, HSP90-beta dimer
  HSP90:ATP:PTGES3:FKBP52:AR:Androgens = complex of ATP, HSP90:HSP90, 2 PTGES3, AR:androgens, FKBP4(2-459)
  AR:androgens = complex of Androgen, F1RTM6
  Androgen = any of DHTEST, TEST, androst-4-en-3,17-dione, 6-Dehydrotestosterone
  androst-4-en-3,17-dione = androst-4-ene-3,17-dione
  HSP90:ATP:PTGES3:FKBP52:NR3C2:NR3C2 ligands = complex of ATP, HSP90:HSP90, NR3C2:NR3C2 ligands, 2 PTGES3, FKBP4(2-459)
  HSP90:ATP:PTGES3:FKBP52:PGR:P4 = complex of ATP, HSP90:HSP90, PGR:P4, 2 PTGES3, FKBP4(2-459)
  Dynein:Dynactin:microtubule = complex of Microtubule, Dynactin, Dynein complex
  Microtubule = complex of 13 Microtubule protofilament
  Dynactin = complex of Dynactin arm, Dynactin rod
  Dynactin arm = complex of Dynactin shoulder, DCTN1 dimer
  Dynactin shoulder = complex of DCTN3 dimer, Dynamitin tetramer
  DCTN3 dimer = complex of 2 DCTN3
  Dynamitin tetramer = complex of 4 DCTN2
  DCTN1 dimer = complex of 2 DCTN1-2
  Dynactin rod = complex of Arp1 octameric polymer, ACTR10:DCTN4:DCTN5:DCTN6, Ghost homologue of CAPZ
  Arp1 octameric polymer = complex of 8 ACTR1A
  ACTR10:DCTN4:DCTN5:DCTN6 = complex of ACTR10, Pointed end complex
  Pointed end complex = complex of DCTN4, DCTN6, DCTN5
  Dynein complex = complex of 2 DLCs, 2 DICs, 2 DLIs, DHC dimer
  DLCs = any of DYNLL1, DYNLL2
  DICs = any of DYNC1I1, DYNC1I2
  DLIs = any of DYNC1LI2, DYNC1LI1
  DHC dimer = complex of 2 Ghost homologue of DYNC1H1
PMID: 11751894, 15004228, 8584032, 12427021, 15381148, 18001136, 15485845, 3123217, 20038533, 19581287, 15591061
Next: step 15

Reaction 15: ATP hydrolysis by HSP90
H2O + HSP90 complexes => ADP + HSP90:HSP90 + SHR:SH + Pi + 2 PTGES3 + FKBP4(2-459)
Takes place in: nucleoplasm
Catalysed by: HSP90 complexes, ATP hydrolysis activity (EC 3.6.1.3)
Activated by: SH [cytosol]
Where:
  HSP90 complexes = any of HSP90:ATP:PTGES3:FKBP52:NR3C1:NR3C1 ligands, HSP90:ATP:PTGES3:FKBP52:AR:Androgens, HSP90:ATP:PTGES3:FKBP52:NR3C2:NR3C2 ligands, HSP90:ATP:PTGES3:FKBP52:PGR:P4
  SHR:SH = any of NR3C2:NR3C2 ligands, AR:androgens, PGR:P4, NR3C1:NR3C1 ligands
PMID: 11050175, 21840346, 11812147, 21700222, 18400751, 10944121, 25407331, 22318716, 15039704, 16625188, 12667448, 19032597

Reaction 16: NR3C2 binds NR3C2 antagonists
HSP90:ATP:FKBP4:PTGES3:NR3C2 + NR3C2 antagonists => NR3C2:NR3C2 antagonists
Takes place in: cytosol
Where:
  NR3C2 antagonists = any of SC-66110, spiractin, ZK30595, nimodipine, finerenone, esaxerenone, apararenone
  SC-66110 = eplerenone [Guide to Pharmacology:2876]
  spiractin = spironolactone [Guide to Pharmacology:2875]
  ZK30595 = drospirenone [Guide to Pharmacology:2874]
  nimodipine = nimodipine [Guide to Pharmacology:2523]
  finerenone = Finerenone [ChemSpider:28669387]
  esaxerenone = Esaxerenone [ChemSpider:28666733]
  apararenone = Apararenone [ChemSpider:28663572]
  NR3C2:NR3C2 antagonists = complex of HSP90:ATP:FKBP4:PTGES3:NR3C2, NR3C2 antagonists
PMID: 1493716, 18250364, 13486053, 24992570, 26203193, 22791416, 26083526, 28634268, 32114686, 26073023, 8282004

Reaction 17: PGR binds PGR antagonists
PGR antagonists + HSP90:ATP:FKBP4:PTGES3:PGR => PGR:PGR antagonists
Takes place in: cytosol
Where:
  PGR antagonists = any of mifepristone, VA2914
  mifepristone = mifepristone [Guide to Pharmacology:2805]
  VA2914 = ulipristal acetate [Guide to Pharmacology:7460]
  PGR:PGR antagonists = complex of PGR antagonists, HSP90:ATP:FKBP4:PTGES3:PGR
PMID: 12781197, 18243712

Reaction 18: NR3C2 binds fludrocortisone
HSP90:ATP:FKBP4:PTGES3:NR3C2 + Florinef® => NR3C2:fludrocortisone
Takes place in: cytosol
Where:
  Florinef® = fludrocortisone [Guide to Pharmacology:2873]
  NR3C2:fludrocortisone = complex of HSP90:ATP:FKBP4:PTGES3:NR3C2, Florinef®
PMID: 24503135, 8157723, 28083797, 17101713, 8282004, 30105362

Reaction 19: PGR binds PGR agonists
PGR agonists + HSP90:ATP:FKBP4:PTGES3:PGR => PGR:PGR agonists
Takes place in: cytosol
Where:
  PGR agonists = any of dydrogesterone, l-norgestrel, Noriday®, MPA
  dydrogesterone = dydrogesterone [Guide to Pharmacology:2878]
  l-norgestrel = levonorgestrel [Guide to Pharmacology:2881]
  Noriday® = norethisterone [Guide to Pharmacology:2880]
  MPA = medroxyprogesterone [Guide to Pharmacology:2879]
  PGR:PGR agonists = complex of PGR agonists, HSP90:ATP:FKBP4:PTGES3:PGR
PMID: 9464361, 16112947, 9464360, 9667968, 14670641, 21376746, 6645495

Reaction 20: AR binds AR agonists
HSP90:ATP:FKBP4:PTGES3:AR + AR agonists => HSP90:ATP:FKBP4:PTGES3:AR:AR agonists
Takes place in: cytosol
Where:
  AR agonists = any of methyltestosterone, nandrolone, danazol, oxandrolone, stanozolol, testosterone propionate, fluoxymesterone, dromostanolone propionate, nandrolone decanoate, oxymetholone, testosterone undecanoate, testosterone cypionate
  methyltestosterone = methyltestosterone [Guide to Pharmacology:6945]
  nandrolone = nandrolone [Guide to Pharmacology:6949]
  danazol = danazol [Guide to Pharmacology:6942]
  oxandrolone = oxandrolone [Guide to Pharmacology:7092]
  stanozolol = stanozolol [Guide to Pharmacology:10369]
  testosterone propionate = testosterone propionate [Guide to Pharmacology:7100]
  fluoxymesterone = fluoxymesterone [Guide to Pharmacology:2861]
  dromostanolone propionate = dromostanolone propionate [Guide to Pharmacology:6947]
  nandrolone decanoate = nandrolone decanoate [PubChem Compound:9677]
  oxymetholone = oxymetholone [PubChem Compound:5281034]
  HSP90:ATP:FKBP4:PTGES3:AR:AR agonists = complex of HSP90 dimer, FKBP4(2-459), ATP, 2 PTGES3, AR:AR agonists
  AR:AR agonists = complex of AR agonists, F1RTM6
PMID: 32016915, 11701661, 32448030, 32982970, 31826031, 18514731, 18254226, 32544881, 31110491, 27663436, 21158691, 31731497, 18500378, 11589254, 17591767, 28301631, 28919297, 6891012, 21796517, 28755533

Reaction 21: AR binds AR antagonists
HSP90:ATP:FKBP4:PTGES3:AR + AR antagonists => HSP90:ATP:FKBP4:PTGES3:AR:AR antagonists
Takes place in: cytosol
Where:
  AR antagonists = any of bicalutamide, mifepristone, cyproterone acetate, flutamide, nilutamide, enzalutamide, apalutamide, darolutamide, clascoterone
  bicalutamide = bicalutamide [Guide to Pharmacology:2863]
  cyproterone acetate = cyproterone acetate [Guide to Pharmacology:2865]
  flutamide = flutamide [Guide to Pharmacology:6943]
  nilutamide = nilutamide [Guide to Pharmacology:2864]
  enzalutamide = enzalutamide [Guide to Pharmacology:6812]
  apalutamide = apalutamide [Guide to Pharmacology:9043]
  darolutamide = darolutamide [Guide to Pharmacology:10439]
  clascoterone = clascoterone [Guide to Pharmacology:11215]
  HSP90:ATP:FKBP4:PTGES3:AR:AR antagonists = complex of HSP90 dimer, AR:AR antagonists, FKBP4(2-459), ATP, 2 PTGES3
  AR:AR antagonists = complex of AR antagonists, F1RTM6
PMID: 32320027, 26313416, 30197098, 8560673, 19359544, 17804755, 22266222, 31141847

Reaction 22: NR3C1 binds NR3C1 agonists
HSP90:ATP:FKBP4:PTGES3:NR3C1 + NR3C1 agonists => HSP90:ATP:FKBP4:PTGES3:NR3C1:NR3C1 agonists
Takes place in: cytosol
PMID: 10747884, 8282004

Genes (31): ACTR10, ACTR1A, DCTN1, DCTN2, DCTN3, DCTN4, DCTN5, DCTN6, DNAJA1, DNAJA2, DNAJA4, DNAJB1, DYNC1I1, DYNC1I2, DYNC1LI1, DYNC1LI2, DYNLL1, DYNLL2, F1RTM6, FKBP4, FKBP5, HSP90AA1, HSP90AB1, HSPA1B, HSPA1L, HSPA8, NR3C1, NR3C2, PGR, PTGES3, STIP1

These steps make up the pathway: HSP90 chaperone cycle for SHRs
Reactome R-SSC-3371497; GO: cellular response to steroid hormone stimulus (GO:0071383)

Parent pathway: Cellular responses to stress

PMID: 18406276, 9950689, 22955504, 10770489, 7495692, 1612132, 17446698, 16388893, 23806880, 10935541, 21170051, 12161444, 17464358, 10918302, 20837101, 20006655, 11809754, 10076994